Pentose phosphate pathway in Jeotgalibaca ciconiae

Class: Carbohydrate degradation. Proteins placed by automatic annotation (unreviewed entries).

Sub-pathway: D-ribose 5-phosphate from D-ribulose 5-phosphate (non-oxidative stage)
Step 1 of 1: ribose-5-phosphate isomerase (EC 5.3.1.6). Genes: rpiA (EJN90_01210, A0A3S9H7S5)
  aldehydo-D-ribose 5-phosphate = D-ribulose 5-phosphate [RHEA:14657]

Sub-pathway: D-glyceraldehyde 3-phosphate and beta-D-fructose 6-phosphate from D-ribose 5-phosphate and D-xylulose 5-phosphate (non-oxidative stage)
Step 2 of 3: transaldolase (EC 2.2.1.2). Genes: fsa (EJN90_09390, A0A3Q9BLP2)
  D-sedoheptulose 7-phosphate + D-glyceraldehyde 3-phosphate = D-erythrose 4-phosphate + beta-D-fructose 6-phosphate [RHEA:17053]

Sub-pathway: D-ribulose 5-phosphate from D-glucose 6-phosphate (oxidative stage)
Step 1 of 3: glucose-6-phosphate dehydrogenase (NADP(+)) (EC 1.1.1.49); glucose-6-phosphate dehydrogenase [NAD(P)(+)] (EC 1.1.1.363). Genes: zwf (EJN90_11700, A0A3Q9BLU7)
  D-glucose 6-phosphate + NADP(+) = 6-phospho-D-glucono-1,5-lactone + NADPH + H(+) [RHEA:15841]
Step 3 of 3: phosphogluconate dehydrogenase (NADP(+)-dependent, decarboxylating) (EC 1.1.1.44). Genes: gndA (EJN90_11770, A0A3Q9BLY0)
  6-phospho-D-gluconate + NADP(+) = D-ribulose 5-phosphate + CO2 + NADPH [RHEA:10116]
